Organism: Haloferax marinisediminis. Proteins placed by automatic annotation (unreviewed entries).

Sub-pathway: L-histidine from 5-phospho-alpha-D-ribose 1-diphosphate
Step 1 of 9: ATP phosphoribosyltransferase (EC 2.4.2.17). Genes: hisG (GJR98_02700, A0A6G1YZS0)
  1-(5-phospho-beta-D-ribosyl)-ATP + diphosphate = 5-phospho-alpha-D-ribose 1-diphosphate + ATP [RHEA:18473]
Step 2 of 9: phosphoribosyl-ATP diphosphatase (EC 3.6.1.31). Genes: hisE (GJR98_01455, A0A6G1YYB5)
  1-(5-phospho-beta-D-ribosyl)-ATP + H2O = 1-(5-phospho-beta-D-ribosyl)-5'-AMP + diphosphate + H(+) [RHEA:22828]
Step 3 of 9: phosphoribosyl-AMP cyclohydrolase (EC 3.5.4.19). Genes: hisI (GJR98_03580, A0A6G1YZU7)
  1-(5-phospho-beta-D-ribosyl)-5'-AMP + H2O = 1-(5-phospho-beta-D-ribosyl)-5-[(5-phospho-beta-D-ribosylamino)methylideneamino]imidazole-4-carboxamide [RHEA:20049]
Step 4 of 9: 1-(5-phosphoribosyl)-5-[(5-phosphoribosylamino)methylideneamino]imidazole-4-carboxamide isomerase (EC 5.3.1.16). Genes: hisA (GJR98_03595, A0A6G1YZY9)
  1-(5-phospho-beta-D-ribosyl)-5-[(5-phospho-beta-D-ribosylamino)methylideneamino]imidazole-4-carboxamide = 5-[(5-phospho-1-deoxy-D-ribulos-1-ylimino)methylamino]-1-(5-phospho-beta-D-ribosyl)imidazole-4-carboxamide [RHEA:15469]
Step 5 of 9: imidazole glycerol-phosphate synthase (EC 4.3.2.10). Genes: hisF (GJR98_12935, A0A6G1Z533)
  5-[(5-phospho-1-deoxy-D-ribulos-1-ylimino)methylamino]-1-(5-phospho-beta-D-ribosyl)imidazole-4-carboxamide + L-glutamine = D-erythro-1-(imidazol-4-yl)glycerol 3-phosphate + 5-amino-1-(5-phospho-beta-D-ribosyl)imidazole-4-carboxamide + L-glutamate + H(+) [RHEA:24793]
Step 5 of 9: imidazole glycerol-phosphate synthase (EC 4.3.2.10); glutaminase (EC 3.5.1.2). Genes: hisH (GJR98_01385, A0A6G1YYN7)
  5-[(5-phospho-1-deoxy-D-ribulos-1-ylimino)methylamino]-1-(5-phospho-beta-D-ribosyl)imidazole-4-carboxamide + L-glutamine = D-erythro-1-(imidazol-4-yl)glycerol 3-phosphate + 5-amino-1-(5-phospho-beta-D-ribosyl)imidazole-4-carboxamide + L-glutamate + H(+) [RHEA:24793]
  L-glutamine + H2O = L-glutamate + NH4(+) [RHEA:15889]
Step 6 of 9: imidazoleglycerol-phosphate dehydratase (EC 4.2.1.19). Genes: hisB (GJR98_03610, A0A6G1Z041)
  D-erythro-1-(imidazol-4-yl)glycerol 3-phosphate = 3-(imidazol-4-yl)-2-oxopropyl phosphate + H2O [RHEA:11040]
Step 7 of 9: histidinol-phosphate transaminase (EC 2.6.1.9). Genes: hisC (GJR98_11565, A0A6G1Z4E1)
  L-histidinol phosphate + 2-oxoglutarate = 3-(imidazol-4-yl)-2-oxopropyl phosphate + L-glutamate [RHEA:23744]
Step 9 of 9: histidinol dehydrogenase (EC 1.1.1.23). Genes: hisD (GJR98_08215, A0A6G1Z2F9)
  L-histidinol + 2 NAD(+) + H2O = L-histidine + 2 NADH + 3 H(+) [RHEA:20641]

Pathway: L-histidine biosynthesis (amino-acid biosynthesis) in Haloferax marinisediminis.
